# One carbon pool by folate - Bradyrhizobium diazoefficiens USDA 110
KEGG pathway bja00670
Organism: Bradyrhizobium diazoefficiens USDA 110 (Prokaryotes > Bacteria > Alphaproteobacteria > Bradyrhizobium)
Genes are placed on KEGG's reference pathway by orthology. The organism may not use every step.
Class: Metabolism > Metabolism of cofactors and vitamins

## C1-unit interconversion, prokaryotes (module M00140, partly present)
(1) Tetrahydrofolate <=> 5,10-Methylenetetrahydrofolate. 5,10-Methylenetetrahydrofolate + Glycine + H2O <=> Tetrahydrofolate + L-Serine (R00945, EC 2.1.2.1). Catalysed by glycine hydroxymethyltransferase: glyA (bll5033), glyA (bll5912).
(2) 5,10-Methylenetetrahydrofolate <=> 5,10-Methenyltetrahydrofolate. 5,10-Methylenetetrahydrofolate + NADP+ <=> 5,10-Methenyltetrahydrofolate + NADPH (R01220, EC 1.5.1.5). Catalysed by methylenetetrahydrofolate dehydrogenase (NADP+) / methenyltetrahydrofolate cyclohydrolase: folD (bll0549).
(3) 5,10-Methenyltetrahydrofolate <=> 10-Formyltetrahydrofolate. 5,10-Methenyltetrahydrofolate + H2O <=> 10-Formyltetrahydrofolate + H+ (R01655, EC 3.5.4.9). Catalysed by methylenetetrahydrofolate dehydrogenase (NADP+) / methenyltetrahydrofolate cyclohydrolase: folD.
(4) 10-Formyltetrahydrofolate <=> Tetrahydrofolate. Reaction R00943. No gene is listed for this step.

## Further reactions
* 5-Methyltetrahydrofolate <=> Tetrahydrofolate. 5-Methyltetrahydrofolate + L-Homocysteine <=> Tetrahydrofolate + L-Methionine (R00946, EC 2.1.1.13). Catalysed by 5-methyltetrahydrofolate--homocysteine methyltransferase: metH (bll1418).
* Tetrahydrofolate <=> 5,10-Methylenetetrahydrofolate. [Protein]-S8-aminomethyldihydrolipoyllysine + Tetrahydrofolate <=> Dihydrolipoylprotein + 5,10-Methylenetetrahydrofolate + Ammonia (R04125, EC 2.1.2.10). Catalysed by glycine cleavage system T protein (aminomethyltransferase): gcvT (blr5751).
* 5,10-Methylenetetrahydrofolate <=> Dihydrofolate. dUMP + 5,10-Methylenetetrahydrofolate <=> Dihydrofolate + dTMP (R02101, EC 2.1.1.45). Catalysed by thymidylate synthase: thyA (bll6512).
* Dihydrofolate <=> Tetrahydrofolate. Tetrahydrofolate + NAD+ <=> Dihydrofolate + NADH + H+ (R00936, EC 1.5.1.3). Catalysed by dihydrofolate reductase: folA (bll6510).
* Dihydrofolate <=> Tetrahydrofolate. Tetrahydrofolate + NADP+ <=> Dihydrofolate + NADPH + H+ (R00939, EC 1.5.1.3). Catalysed by dihydrofolate reductase: folA.
* 5,10-Methylenetetrahydrofolate => 5-Methyltetrahydrofolate. 5-Methyltetrahydrofolate + NAD+ <=> 5,10-Methylenetetrahydrofolate + NADH + H+ (R07168, EC 1.5.1.54). Catalysed by methylenetetrahydrofolate reductase (NADH): metF (bll1419).
* 5,10-Methenyltetrahydrofolate => Folinic acid. Folinic acid <=> 5,10-Methenyltetrahydrofolate + H2O (R02300, EC 2.1.2.10). Catalysed by glycine cleavage system T protein (aminomethyltransferase): gcvT.
* Folinic acid => 5,10-Methenyltetrahydrofolate. ATP + Folinic acid + H+ <=> ADP + Orthophosphate + 5,10-Methenyltetrahydrofolate (R02301, EC 6.3.3.2). Catalysed by 5-formyltetrahydrofolate cyclo-ligase: blr1527.
* 5,10-Methenyltetrahydrofolate => Tetrahydrofolate. 5'-Phosphoribosylglycinamide + 5,10-Methenyltetrahydrofolate + H2O <=> 5'-Phosphoribosyl-N-formylglycinamide + Tetrahydrofolate (R04326, EC 2.1.2.2). Catalysed by phosphoribosylglycinamide formyltransferase 1: purN (blr4126).
* 10-Formyltetrahydrofolate => Tetrahydrofolate. 10-Formyltetrahydrofolate + H2O <=> Formate + Tetrahydrofolate (R00944, EC 3.5.1.10). Catalysed by formyltetrahydrofolate deformylase: purU (bll5955).
* 10-Formyltetrahydrofolate => Tetrahydrofolate. L-Methionyl-tRNA + 10-Formyltetrahydrofolate <=> Tetrahydrofolate + N-Formylmethionyl-tRNA (R03940, EC 2.1.2.9). Catalysed by methionyl-tRNA formyltransferase: fmt (bll8108), blr4676.
* 10-Formyltetrahydrofolate <=> Tetrahydrofolate. 10-Formyltetrahydrofolate + 5'-Phosphoribosylglycinamide <=> Tetrahydrofolate + 5'-Phosphoribosyl-N-formylglycinamide (R04325, EC 2.1.2.2). Catalysed by phosphoribosylglycinamide formyltransferase 1: purN.
* 10-Formyltetrahydrofolate <=> Tetrahydrofolate. 10-Formyltetrahydrofolate + 1-(5'-Phosphoribosyl)-5-amino-4-imidazolecarboxamide <=> Tetrahydrofolate + 1-(5'-Phosphoribosyl)-5-formamido-4-imidazolecarboxamide (R04560, EC 2.1.2.3). Catalysed by phosphoribosylaminoimidazolecarboxamide formyltransferase / IMP cyclohydrolase: purH (blr0581).
* Folate => Tetrahydrofolate. Tetrahydrofolate + 2 NAD+ <=> Folate + 2 NADH + 2 H+ (R00937, EC 1.5.1.3). Catalysed by dihydrofolate reductase: folA.
* Folate => Tetrahydrofolate. Tetrahydrofolate + 2 NADP+ <=> Folate + 2 NADPH + 2 H+ (R00940, EC 1.5.1.3). Catalysed by dihydrofolate reductase: folA.
* Folate <=> Dihydrofolate. Dihydrofolate + NAD+ <=> Folate + NADH + H+ (R02235, EC 1.5.1.3). Catalysed by dihydrofolate reductase: folA.
* Folate <=> Dihydrofolate. Dihydrofolate + NADP+ <=> Folate + NADPH + H+ (R02236, EC 1.5.1.3). Catalysed by dihydrofolate reductase: folA.

## Modules complete in this genome
* Tetrahydrofolate biosynthesis, GTP => THF (M00126)
* Glycine cleavage system (M00621)
